DTDP-L-rhamnose biosynthesis in Sandaracinus amylolyticus

Class: Carbohydrate biosynthesis. Proteins placed by automatic annotation (unreviewed entries).

Member: dTDP-4-dehydrorhamnose 3,5-epimerase (EC 5.1.3.13). Genes: DB32_004320 (A0A0F6W4L0)
  dTDP-4-dehydro-6-deoxy-alpha-D-glucose = dTDP-4-dehydro-beta-L-rhamnose [RHEA:16969]
Member: dTDP-4-dehydrorhamnose reductase (EC 1.1.1.133). Genes: DB32_000992 (A0A0F6VZT6), DB32_004319 (A0A0F6YJC2)
  dTDP-beta-L-rhamnose + NADP(+) = dTDP-4-dehydro-beta-L-rhamnose + NADPH + H(+) [RHEA:21796]
